Pathway: Methane metabolism - Yersinia pseudotuberculosis IP 31758 (serotype O:1b)
KEGG pathway ypi00680
Organism: Yersinia pseudotuberculosis IP 31758 (serotype O:1b) (Prokaryotes > Bacteria > Enterobacteria > Yersinia)
Derived from the reference map by orthology, which does not show that the pathway is active here.
Class: Metabolism > Energy metabolism

## Serine biosynthesis, glycerate-3P => serine (module M00020, complete in this genome)
Step 1: 3-Phospho-D-glycerate => 3-Phosphonooxypyruvate. 3-Phospho-D-glycerate + NAD+ <=> 3-Phosphonooxypyruvate + NADH + H+ (R01513, EC 1.1.1.95). Catalysed by D-3-phosphoglycerate dehydrogenase / 2-oxoglutarate reductase: serA (YpsIP31758_0856), YpsIP31758_2694.
Step 2: 3-Phosphonooxypyruvate => O-Phospho-L-serine. O-Phospho-L-serine + 2-Oxoglutarate <=> 3-Phosphonooxypyruvate + L-Glutamate (R04173, EC 2.6.1.52). Catalysed by phosphoserine aminotransferase: serC (YpsIP31758_2583).
Step 3: O-Phospho-L-serine => L-Serine. O-Phospho-L-serine + H2O <=> L-Serine + Orthophosphate (R00582, EC 3.1.3.3). Catalysed by phosphoserine phosphatase: serB (YpsIP31758_3493).

## Formaldehyde assimilation, xylulose monophosphate pathway (module M00344, partly present)
Step 1: Formaldehyde => Glycerone. Reaction R01440. No gene is listed for this step.
Step 2: Glycerone => Glycerone phosphate. Reaction R01011. No gene is listed for this step.
Step 3: Glycerone phosphate <=> D-Fructose 1,6-bisphosphate. D-Fructose 1,6-bisphosphate <=> Glycerone phosphate + D-Glyceraldehyde 3-phosphate (R01068, EC 4.1.2.13). Catalysed by fructose-bisphosphate aldolase, class II: fbaA (YpsIP31758_0850), YpsIP31758_4026.
Step 4: D-Fructose 1,6-bisphosphate => D-Fructose 6-phosphate. D-Fructose 1,6-bisphosphate + H2O <=> D-Fructose 6-phosphate + Orthophosphate (R00762, EC 3.1.3.11). Catalysed by fructose-1,6-bisphosphatase II: glpX (YpsIP31758_0100); fructose-1,6-bisphosphatase I: fbp (YpsIP31758_3621).

## Further reactions
* Glycine => L-Serine. 5,10-Methylenetetrahydrofolate + Glycine + H2O <=> Tetrahydrofolate + L-Serine (R00945, EC 2.1.2.1). Catalysed by glycine hydroxymethyltransferase: glyA (YpsIP31758_1158).
* 2-Phospho-D-glycerate <=> Phosphoenolpyruvate. 2-Phospho-D-glycerate <=> Phosphoenolpyruvate + H2O (R00658, EC 4.2.1.11). Catalysed by enolase 1/2/3: eno (YpsIP31758_3316).
* Phosphoenolpyruvate => Oxaloacetate. Orthophosphate + Oxaloacetate <=> H2O + Phosphoenolpyruvate + CO2 (R00345, EC 4.1.1.31). Catalysed by phosphoenolpyruvate carboxylase: ppc (YpsIP31758_0125).
* Oxaloacetate => (S)-Malate. (S)-Malate + NAD+ <=> Oxaloacetate + NADH + H+ (R00342, EC 1.1.1.37). Catalysed by malate dehydrogenase: mdh (YpsIP31758_3616).
* Acetate <=> Acetyl phosphate. ATP + Acetate <=> ADP + Acetyl phosphate (R00315, EC 2.7.2.1). Catalysed by acetate kinase: ackA (YpsIP31758_1443).
* Acetyl phosphate <=> Acetyl-CoA. Acetyl-CoA + Orthophosphate <=> CoA + Acetyl phosphate (R00230, EC 2.3.1.8). Catalysed by phosphate acetyltransferase: pta (YpsIP31758_1442).
* Acetate <=> Acetyl-CoA. ATP + Acetate + CoA <=> AMP + Diphosphate + Acetyl-CoA (R00235, EC 6.2.1.1). Catalysed by acetyl-CoA synthetase: acsA (YpsIP31758_3835).
* (2R)-3-Sulfolactate => 3-Sulfopyruvate. (2R)-3-Sulfolactate + NAD+ <=> 3-Sulfopyruvate + NADH + H+ (R07136, EC 1.1.1.37). Catalysed by malate dehydrogenase: mdh.
* D-Fructose 6-phosphate => D-Fructose 1,6-bisphosphate. ATP + D-Fructose 6-phosphate <=> ADP + D-Fructose 1,6-bisphosphate (R00756, EC 2.7.1.11). Catalysed by 6-phosphofructokinase 1: pfkA (YpsIP31758_0089).
* L-Serine => 5,10-Methylenetetrahydromethanopterin. L-Serine + 5,6,7,8-Tetrahydromethanopterin <=> 5,10-Methylenetetrahydromethanopterin + Glycine + H2O (R09099, EC 2.1.2.1). Catalysed by glycine hydroxymethyltransferase: glyA.
* 2-Phospho-D-glycerate <=> 3-Phospho-D-glycerate (R01518, EC 5.4.2.11, 5.4.2.12). Catalysed by 2,3-bisphosphoglycerate-dependent phosphoglycerate mutase: gpmA (YpsIP31758_2861); 2,3-bisphosphoglycerate-independent phosphoglycerate mutase: gpmI (YpsIP31758_0075); 2,3-bisphosphoglycerate-dependent phosphoglycerate mutase: YpsIP31758_3480.
* Formate => CO2. Formate + NAD+ <=> H+ + CO2 + NADH (R00519, EC 1.17.1.9). Catalysed by formate dehydrogenase major subunit: fdoG (YpsIP31758_4119); formate dehydrogenase iron-sulfur subunit: YpsIP31758_4118; formate dehydrogenase subunit gamma: fdoI (YpsIP31758_4117).
* CO2 => Formate. CO2 + Hydrogen <=> Formate (R12754, EC 1.17.98.5). Catalysed by formate dehydrogenase (hydrogenase) / hydrogen-dependent carbon dioxide reductase: fdhF (YpsIP31758_3682).
* Pyruvate => Phosphoenolpyruvate. ATP + Pyruvate + H2O <=> AMP + Phosphoenolpyruvate + Orthophosphate (R00199, EC 2.7.9.2). Catalysed by pyruvate, water dikinase: ppsA (YpsIP31758_1737).
* S-(Hydroxymethyl)glutathione => S-Formylglutathione. S-(Hydroxymethyl)glutathione + NAD+ <=> S-Formylglutathione + NADH + H+ (R06983, EC 1.1.1.284). Catalysed by S-(hydroxymethyl)glutathione dehydrogenase / alcohol dehydrogenase: YpsIP31758_2473.
* S-Formylglutathione => Formate. S-Formylglutathione + H2O <=> Formate + Glutathione (R00527, EC 3.1.2.12). Catalysed by S-formylglutathione hydrolase: fghA (YpsIP31758_2474).
* 5,6,7,8-Tetrahydromethanopterin + Formaldehyde => 5,10-Methylenetetrahydromethanopterin. 5,6,7,8-Tetrahydromethanopterin + Formaldehyde <=> 5,10-Methylenetetrahydromethanopterin + H2O (R08058, EC 4.2.1.147). Catalysed by 5,6,7,8-tetrahydromethanopterin hydro-lyase: YpsIP31758_1542.

## Modules complete in this genome
* Serine biosynthesis, glycerate-3P => serine (M00020)
